Organism: Rattus norvegicus (translated from human by orthology)
Evidence: text mining, prediction, high-throughput screens or automatic expansion of pathway diagrams; not curated as such by hand

Text-mined or predicted regulation:
- Transcription factors without a cited paper, each regulates transcription of [this gene product]: A0A8I5ZMQ8, Tfap2c [HOCOMOCO, PAZAR, DoRothEA confidence C]; Egr1, Ets1, Foxa1, Gata3, Prdm14 [PAZAR, DoRothEA confidence D]

Target: Ammecr1l
Identifier: G3V9S2